Pathway: Glycerophospholipid metabolism - Rummeliibacillus stabekisii
KEGG pathway rst00564
Organism: Rummeliibacillus stabekisii (Prokaryotes > Bacteria > Bacilli > Rummeliibacillus)
Derived from the reference map by orthology, which does not show that the pathway is active here.
Only part of this genome's gene assignments is listed here.
Class: Metabolism > Lipid metabolism

Phosphatidylethanolamine (PE) biosynthesis, PA => PS => PE (module M00093, complete in this genome)
1. Phosphatidate => CDP-diacylglycerol. CTP + Phosphatidate <=> Diphosphate + CDP-diacylglycerol (R01799, EC 2.7.7.41). Catalysed by phosphatidate cytidylyltransferase: ATY39_03145.
2. CDP-diacylglycerol => Phosphatidylserine. CDP-diacylglycerol + L-Serine <=> CMP + Phosphatidylserine (R01800, EC 2.7.8.8). Catalysed by CDP-diacylglycerol---serine O-phosphatidyltransferase: ATY39_04090.
3. Phosphatidylserine => Phosphatidylethanolamine. Phosphatidylserine <=> Phosphatidylethanolamine + CO2 (R02055, EC 4.1.1.65). Catalysed by phosphatidylserine decarboxylase: ATY39_04095.

Further reactions
1,2-Diacyl-sn-glycerol => Phosphatidate. ATP + 1,2-Diacyl-sn-glycerol <=> ADP + Phosphatidate (R02240, EC 2.7.1.107). Catalysed by diacylglycerol kinase (ATP): ATY39_11890.
sn-Glycero-3-phosphocholine => sn-Glycerol 3-phosphate + Choline. sn-Glycero-3-phosphocholine + H2O <=> Choline + sn-Glycerol 3-phosphate (R01030, EC 3.1.4.46). Catalysed by glycerophosphoryl diester phosphodiesterase: ATY39_02090, ATY39_04980, ATY39_16240.
sn-Glycerol 3-phosphate <=> Glycerone phosphate. sn-Glycerol 3-phosphate + NAD+ <=> Glycerone phosphate + NADH + H+ (R00842, EC 1.1.1.94). Catalysed by glycerol-3-phosphate dehydrogenase (NAD(P)+): gpsA (ATY39_03740).
1-Acyl-sn-glycerol 3-phosphate => Phosphatidate. Phosphatidate + CoA <=> 1-Acyl-sn-glycerol 3-phosphate + Acyl-CoA (R02241, EC 2.3.1.51). Catalysed by 1-acyl-sn-glycerol-3-phosphate acyltransferase: ATY39_03725.
sn-Glycerol 1-phosphate => Heptaprenylglyceryl phosphate. sn-Glycerol 1-phosphate + all-trans-Heptaprenyl diphosphate <=> Heptaprenylglyceryl phosphate + Diphosphate (R12699, EC 2.5.1.-). Catalysed by heptaprenylglyceryl phosphate synthase: ATY39_11950.
Heptaprenylglycerol => Diacetylheptaprenylglycerol. Heptaprenylglycerol + 2 Acetyl-CoA <=> Diacetylheptaprenylglycerol + 2 CoA (R12701, EC 2.3.1.-). Catalysed by heptaprenylglycerol acetyltransferase: ATY39_10400.
sn-Glycerol 3-phosphate <=> Glycerone phosphate. sn-Glycerol 3-phosphate + NADP+ <=> Glycerone phosphate + NADPH + H+ (R00844, EC 1.1.1.94). Catalysed by glycerol-3-phosphate dehydrogenase (NAD(P)+): gpsA.
sn-Glycerol 3-phosphate <=> Glycerone phosphate. sn-Glycerol 3-phosphate + FAD <=> Glycerone phosphate + FADH2 (R00848, EC 1.1.5.3). Catalysed by glycerol-3-phosphate dehydrogenase: ATY39_00645, ATY39_03415.
sn-Glycerol 3-phosphate => CDP-glycerol. CTP + sn-Glycerol 3-phosphate <=> Diphosphate + CDP-glycerol (R00856, EC 2.7.7.39). Catalysed by glycerol-3-phosphate cytidylyltransferase: ATY39_17040.
sn-Glycerol 3-phosphate => 1-Acyl-sn-glycerol 3-phosphate. Acyl phosphate + sn-Glycerol 3-phosphate <=> 1-Acyl-sn-glycerol 3-phosphate + Orthophosphate (R12241, EC 2.3.1.275). Catalysed by acyl phosphate:glycerol-3-phosphate acyltransferase: ATY39_05270, ATY39_05605.
sn-Glycero-3-phosphoethanolamine => Ethanolamine + sn-Glycerol 3-phosphate. sn-Glycero-3-phosphoethanolamine + H2O <=> Ethanolamine + sn-Glycerol 3-phosphate (R01470, EC 3.1.4.46). Catalysed by glycerophosphoryl diester phosphodiesterase: ATY39_02090, ATY39_04980, ATY39_16240.
CDP-diacylglycerol => Phosphatidylglycerophosphate. CDP-diacylglycerol + sn-Glycerol 3-phosphate <=> CMP + Phosphatidylglycerophosphate (R01801, EC 2.7.8.5). Catalysed by CDP-diacylglycerol---glycerol-3-phosphate 3-phosphatidyltransferase: ATY39_03315.

Other genes on the map
ATY39_09470: lysophospholipase [K01048; EC 3.1.1.5]

Modules complete in this genome
Phosphatidylethanolamine (PE) biosynthesis, PA => PS => PE (M00093)
